Organism: Chlorocebus sabaeus
Source: Rat Genome Database Pathway Ontology annotations
Evidence codes: ISO sequence orthology

Genes annotated directly: ISO from SMPDB (9):
CANT1, GALT, B4GALT1, G6PC1, LALBA, LOC103242911, SLC2A1, UGP2, CMPK1

Pathway: lactose biosynthetic pathway
Those reactions involved in the synthesis of lactose, the major sugar in milk.
Identifier: PW:0002072
Parent terms: is a lactose metabolic pathway
